One subsystem of Path2Models BMID000000140726, a genome-scale metabolic model of Thalassiosira pseudonana CCMP1335: 5 reactions and 9 genes.
The model assigns no subsystems; reactions are grouped by the KEGG pathway of their KEGG reaction, so a group may be only a fragment of its pathway. Arrows are two-way because the pipeline did not curate directions.

reaction | equation | compartment | EC | gene rule | PMID
1D-myo-inositol-3-phosphate lyase (isomerizing) | beta-D-glucose 6-phosphate(2-) <-> 1D-myo-inositol 3-phosphate(2-) | intracellular | 5.5.1.4 | THAPSDRAFT_36788 | -
1D-myo-Inositol 3-phosphate phosphohydrolase | H2O + 1D-myo-inositol 3-phosphate(2-) <-> myo-inositol + phosphate | intracellular | 3.1.3.25 | THAPSDRAFT_16912 or THAPSDRAFT_34390 or THAPS_17443 | -
myo-Inositol:NAD+ 2-oxidoreductase | H(+) + NADH(2-) + 2,4,6/3,5-pentahydroxycyclohexanone <-> myo-inositol + NAD(+) | intracellular | 1.1.1.18 | THAPSDRAFT_8703 | -
ATP:D-glucose 6-phosphotransferase | H(+) + beta-D-glucose 6-phosphate(2-) + ADP <-> ATP + D-glucopyranose | intracellular | 2.7.1.1, 2.7.1.2 | GLK1 | -
alpha-D-Glucose 1-phosphate 1,6-phosphomutase | beta-D-glucose 6-phosphate(2-) <-> alpha-D-glucose 1-phosphate(2-) | intracellular | 5.4.2.2, 5.4.2.5 | PGM2 or THAPSDRAFT_270348 or THAPS_263111 | -

Subsystem: Streptomycin biosynthesis